# C5-Branched dibasic acid metabolism - Dyadobacter chenwenxiniae
KEGG pathway dcn00660
Organism: Dyadobacter chenwenxiniae (Prokaryotes > Bacteria > Bacteroidota > Dyadobacter)
Genes are placed on KEGG's reference pathway by orthology. The organism may not use every step.
Class: Metabolism > Carbohydrate metabolism

Isoleucine biosynthesis, pyruvate => 2-oxobutanoate (module M00535, complete in this genome):
1) Pyruvate => (R)-2-Methylmalate. Acetyl-CoA + Pyruvate + H2O <=> (R)-2-Methylmalate + CoA (R07399, EC 2.3.3.21). Catalysed by (R)-citramalate synthase: MUK70_24195.
2) (R)-2-Methylmalate <=> 2-Methylmaleate. (R)-2-Methylmalate <=> 2-Methylmaleate + H2O (R03896, EC 4.2.1.35). Catalysed by 3-isopropylmalate/(R)-2-methylmalate dehydratase large subunit: leuC (MUK70_24185); 3-isopropylmalate/(R)-2-methylmalate dehydratase small subunit: leuD (MUK70_24190).
3) 2-Methylmaleate <=> D-erythro-3-Methylmalate. 2-Methylmaleate + H2O <=> D-erythro-3-Methylmalate (R03898, EC 4.2.1.35). Catalysed by 3-isopropylmalate/(R)-2-methylmalate dehydratase large subunit: leuC; 3-isopropylmalate/(R)-2-methylmalate dehydratase small subunit: leuD.
4) D-erythro-3-Methylmalate <=> 2-Oxobutanoate. 2-Oxobutanoate + CO2 + NADH + H+ <=> D-erythro-3-Methylmalate + NAD+ (R00994, EC 1.1.1.85). Catalysed by 3-isopropylmalate dehydrogenase: leuB (MUK70_24200).

Further reactions:
- Pyruvate => (S)-2-Acetolactate. (S)-2-Acetolactate + CO2 <=> 2 Pyruvate (R00226, EC 2.2.1.6). Catalysed by acetolactate synthase I/II/III large subunit: ilvB (MUK70_24150); acetolactate synthase I/III small subunit: ilvN (MUK70_24155).
- (S)-2-Acetolactate => (R)-Acetoin. (S)-2-Acetolactate <=> (R)-Acetoin + CO2 (R02948, EC 4.1.1.5). Catalysed by acetolactate decarboxylase: budA (MUK70_03285).
- Itaconate <=> Itaconyl-CoA. ATP + Itaconate + CoA <=> ADP + Orthophosphate + Itaconyl-CoA (R02404, EC 6.2.1.5). Catalysed by succinyl-CoA synthetase alpha subunit: sucD (MUK70_28395); succinyl-CoA synthetase beta subunit: sucC (MUK70_29300).

Modules complete in this genome:
- Isoleucine biosynthesis, pyruvate => 2-oxobutanoate (M00535)
